Lipoprotein biosynthesis (diacylglyceryl transfer) in Brevibacillus laterosporus

Class: Protein modification. Proteins placed by automatic annotation (unreviewed entries).

Member: phosphatidylglycerol--prolipoprotein diacylglyceryl transferase (EC 2.5.1.145). Genes: lgt (EEL30_23840, A0A518VDI8)
  L-cysteinyl-[prolipoprotein] + a 1,2-diacyl-sn-glycero-3-phospho-(1'-sn-glycerol) = an S-1,2-diacyl-sn-glyceryl-L-cysteinyl-[prolipoprotein] + sn-glycerol 1-phosphate + H(+) [RHEA:56712]
